L-methionine biosynthesis via salvage pathway in Hydrogenophilus thermoluteolus

Class: Amino-acid biosynthesis. Proteins placed by automatic annotation (unreviewed entries).

Sub-pathway: L-methionine from S-methyl-5-thio-alpha-D-ribose 1-phosphate
Step 1 of 6: S-methyl-5-thioribose-1-phosphate isomerase (EC 5.3.1.23). Genes: mtnA (HPTL_1878, A0A2Z6DZZ7)
  5-(methylsulfanyl)-alpha-D-ribose 1-phosphate = 5-(methylsulfanyl)-D-ribulose 1-phosphate [RHEA:19989]
